Peptidoglycan biosynthesis - Heyndrickxia sporothermodurans
KEGG pathway hspo00550
Organism: Heyndrickxia sporothermodurans (Prokaryotes > Bacteria > Bacilli > Heyndrickxia)
The steps and any description are KEGG's general ones. This genome's genes are matched to them by orthology.
Only part of this genome's gene assignments is listed here.
Class: Metabolism > Glycan biosynthesis and metabolism

[Reactions]
  UDP-N-acetyl-3-(1-carboxyvinyl)-D-glucosamine => UDP-N-acetylmuramate. UDP-N-acetylmuramate + NAD+ <=> UDP-N-acetyl-3-(1-carboxyvinyl)-D-glucosamine + NADH + H+ (R03191, EC 1.3.1.98). Catalysed by UDP-N-acetylmuramate dehydrogenase: murB (JGZ69_09695).
  MurAc(oyl-L-Ala-D-gamma-Glu-L-Lys-D-Ala-D-Ala)-diphospho-undecaprenol => Undecaprenyl-diphospho-N-acetylmuramoyl-(N-acetylglucosamine)-L-alanyl-gamma-D-glutamyl-L-lysyl-D-alanyl-D-alanine. MurAc(oyl-L-Ala-D-gamma-Glu-L-Lys-D-Ala-D-Ala)-diphospho-undecaprenol + UDP-N-acetyl-alpha-D-glucosamine <=> Undecaprenyl-diphospho-N-acetylmuramoyl-(N-acetylglucosamine)-L-alanyl-gamma-D-glutamyl-L-lysyl-D-alanyl-D-alanine + UDP (R05662, EC 2.4.1.227). Catalysed by UDP-N-acetylglucosamine--N-acetylmuramyl-(pentapeptide) pyrophosphoryl-undecaprenol N-acetylglucosamine transferase: JGZ69_02105.
  Undecaprenyl-diphospho-N-acetylmuramoyl-L-alanyl-D-glutamyl-meso-2,6-diaminopimeloyl-D-alanyl-D-alanine => Undecaprenyl-diphospho-N-acetylmuramoyl-(N-acetylglucosamine)-L-alanyl-D-glutamyl-meso-2,6-diaminopimeloyl-D-alanyl-D-alanine. Undecaprenyl-diphospho-N-acetylmuramoyl-L-alanyl-D-glutamyl-meso-2,6-diaminopimeloyl-D-alanyl-D-alanine + UDP-N-acetyl-alpha-D-glucosamine <=> Undecaprenyl-diphospho-N-acetylmuramoyl-(N-acetylglucosamine)-L-alanyl-D-glutamyl-meso-2,6-diaminopimeloyl-D-alanyl-D-alanine + UDP (R05032, EC 2.4.1.227). Catalysed by UDP-N-acetylglucosamine--N-acetylmuramyl-(pentapeptide) pyrophosphoryl-undecaprenol N-acetylglucosamine transferase: JGZ69_02105.
  UDP-N-acetyl-3-(1-carboxyvinyl)-D-glucosamine => UDP-N-acetylmuramate. UDP-N-acetylmuramate + NADP+ <=> UDP-N-acetyl-3-(1-carboxyvinyl)-D-glucosamine + NADPH + H+ (R03192, EC 1.3.1.98). Catalysed by UDP-N-acetylmuramate dehydrogenase: murB.
  trans,trans-Farnesyl diphosphate => di-trans,poly-cis-Undecaprenyl diphosphate. trans,trans-Farnesyl diphosphate + 8 Isopentenyl diphosphate <=> di-trans,poly-cis-Undecaprenyl diphosphate + 8 Diphosphate (R06447, EC 2.5.1.31). Catalysed by undecaprenyl diphosphate synthase: JGZ69_20970.

[Other genes on the map]
  spoVE (JGZ69_21730): peptidoglycan glycosyltransferase [K03588; EC 2.4.99.28]
  JGZ69_22025: peptidoglycan glycosyltransferase [K03588; EC 2.4.99.28]
  JGZ69_14690: hypothetical protein [K03693]
  JGZ69_17955: D-alanyl-D-alanine carboxypeptidase [K07258; EC 3.4.16.4]
  JGZ69_09590: M15 family metallopeptidase [K07260; EC 3.4.17.14]
  JGZ69_17695: M15 family metallopeptidase [K07260; EC 3.4.17.14]
  JGZ69_00405: PBP1A family penicillin-binding protein [K12555; EC 2.4.99.28, 3.4.16.4]
  JGZ69_16095: penicillin-binding protein 2 [K21465]
